Protoheme biosynthesis in Panaeolus cyanescens

Class: Porphyrin-containing compound metabolism. Proteins placed by automatic annotation (unreviewed entries).

Other members. Genes: CVT24_003941 (A0A409Y6N3)
